LPS core biosynthesis in Aquipseudomonas ullengensis

Class: Bacterial outer membrane biogenesis. Proteins placed by automatic annotation (unreviewed entries).

Member: D-glycero-beta-D-manno-heptose-7-phosphate kinase (EC 2.7.1.167); D-glycero-beta-D-manno-heptose 1-phosphate adenylyltransferase (EC 2.7.7.70). Genes: hldE (H3H51_01880, A0A7W4LIL5)
  D-glycero-beta-D-manno-heptose 7-phosphate + ATP = D-glycero-beta-D-manno-heptose 1,7-bisphosphate + ADP + H(+) [RHEA:27473]
  D-glycero-beta-D-manno-heptose 1-phosphate + ATP + H(+) = ADP-D-glycero-beta-D-manno-heptose + diphosphate [RHEA:27465]
Member: lipid IVA 3-deoxy-D-manno-octulosonic acid transferase (EC 2.4.99.12). Genes: waaA (H3H51_01850, A0A7W4QBA4)
  lipid IVA (E. coli) + CMP-3-deoxy-beta-D-manno-octulosonate = alpha-Kdo-(2->6)-lipid IVA (E. coli) + CMP + H(+) [RHEA:28066]
Other members. Genes: rfaP (H3H51_01940, A0A7W4LII2)
